Protein homeostasis > ubiquitin-proteasome system > ubiquitin-fold protein deconjugation > RUB deconjugation > deneddylase activities > hydrolase (UCH1/2)
Calamus simplicifolius, MapMan bin assignment (PLAZA 5.0)

Identifier: 19.2.3.3.2.1
Parent bin: Protein homeostasis > ubiquitin-proteasome system > ubiquitin-fold protein deconjugation > RUB deconjugation > deneddylase activities

Genes assigned to this bin (3):
- CALSI_Maker00026577
- CALSI_Maker00026055
- CALSI_Maker00028698
